Or4d2b
Organism: Mus musculus (translated from human by orthology)
Identifier: Q5SW50

Regulation collected from pathway and interaction resources:
1. Foxp3 (Forkhead box protein P3) regulates transcription of Or4d2b [HTRIdb; PMID 20554955]